One subsystem of EMBL GEMs Niameybacter massiliensis Mt14, a genome-scale metabolic model of Niameybacter massiliensis Mt14: 37 reactions and 19 genes.
The model file names no subsystems; reactions are grouped by the subsystem or pathway that their identifiers have in BiGG, VMH, KEGG or MetaCyc, so a group may be only a fragment of its pathway.

1. 4 aminobutyrate reversible transport in via proton symport
   4-Aminobutanoate [extracellular space] + H+ [extracellular space] <=> 4-Aminobutanoate [cytosol] + H+ [cytosol]

2. Acetaldehyde reversible transport
   Acetaldehyde [extracellular space] <=> Acetaldehyde [cytosol]
   Genes: none (spontaneous)

3. N-acetylneuraminate proton symport
   N-Acetylneuraminate [extracellular space] + H+ [extracellular space] => N-Acetylneuraminate [cytosol] + H+ [cytosol]

4. Alanine-Sodium symporter
   L-Alanine [extracellular space] + Sodium [extracellular space] => L-Alanine [cytosol] + Sodium [cytosol]
   Genes: WP_053982544.1

5. D arabinose reversible transport
   D Arabinose [extracellular space] <=> D Arabinose [cytosol]

6. L arganine reversible transport via proton symport
   L-Arginine [extracellular space] + H+ [extracellular space] => L-Arginine [cytosol] + H+ [cytosol]
   Genes: WP_053982625.1

7. ARGtiDF
   L-Arginine [extracellular space] <=> L-Arginine [cytosol]
   Genes: WP_053984526.1

8. Benzoate transport (diffusion)
   Benzoate [extracellular space] <=> Benzoate [cytosol]
   Genes: none (spontaneous)

9. Lysine/Cadaverine antiporter
   1,5-Diaminopentane [cytosol] + H+ [extracellular space] + L-Lysine [extracellular space] => H+ [cytosol] + L-Lysine [cytosol] + 1,5-Diaminopentane [extracellular space]

10. LYStiDF
   L-Lysine [extracellular space] <=> L-Lysine [cytosol]
   Genes: WP_053984526.1

11. CO2 transporter via diffusion
   CO2 [extracellular space] <=> CO2 [cytosol]
   Genes: none (spontaneous)

12. Deoxyribose transport via ABC system
   ATP [cytosol] + H2O [cytosol] + Deoxyribose [extracellular space] => ADP [cytosol] + H+ [cytosol] + Phosphate [cytosol] + Deoxyribose [cytosol]

13. L-fucose transport via proton symport
   L-Fucose [extracellular space] + H+ [extracellular space] <=> L-Fucose [cytosol] + H+ [cytosol]

14. Glycolate transport via proton symport, reversible
   Glycolate [extracellular space] + H+ [extracellular space] <=> Glycolate [cytosol] + H+ [cytosol]

15. Glycerol transport via channel
   Glycerol [cytosol] <=> Glycerol [extracellular space]
   Genes: WP_053985901.1

16. Guanine reversible transport via proton symport
   Guanine [extracellular space] + H+ [extracellular space] => Guanine [cytosol] + H+ [cytosol]
   Genes: WP_053983882.1 or WP_053986221.1

17. H2O transport via diffusion
   H2O [extracellular space] <=> H2O [cytosol]
   Genes: none (spontaneous)

18. H2St
   Hydrogen sulfide [extracellular space] <=> Hydrogen sulfide [cytosol]
   Genes: none (spontaneous)

19. Hypoxanthine reversible transport via proton symport
   H+ [extracellular space] + Hypoxanthine [extracellular space] => H+ [cytosol] + Hypoxanthine [cytosol]
   Genes: WP_053983882.1 or WP_053986221.1

20. L-idonate transport via proton symport, reversible, EC 3.6.3
   H+ [extracellular space] + L-Idonate [extracellular space] <=> H+ [cytosol] + L-Idonate [cytosol]

21. Indole transport via proton symport, reversible
   H+ [extracellular space] + Indole [extracellular space] <=> H+ [cytosol] + Indole [cytosol]

22. Potassium reversible transport  via proton symport
   H+ [extracellular space] + Potassium [extracellular space] => H+ [cytosol] + Potassium [cytosol]
   Genes: WP_053986154.1 or (WP_053984098.1 and WP_053986154.1) or (WP_053986154.1 and WP_053986155.1)

23. Sodium proton antiporter  HNA is 11
   Sodium [cytosol] + H+ [extracellular space] => H+ [cytosol] + Sodium [extracellular space]
   Genes: WP_053982441.1 or WP_053983640.1 or WP_053985103.1 or WP_053986321.1

24. Ammonia reversible transport
   Ammonium [extracellular space] <=> Ammonium [cytosol]
   Genes: WP_053984413.1 (can also be spontaneous)

25. Nmntp
   H+ [extracellular space] + NMN [extracellular space] => H+ [cytosol] + NMN [cytosol]
   Genes: WP_053984474.1

26. NO transport (diffusion)
   Nitric oxide [extracellular space] <=> Nitric oxide [cytosol]

27. O2 transport  diffusion
   O2 [extracellular space] <=> O2 [cytosol]
   Genes: none (spontaneous)

28. Pantothenate sodium symporter
   Sodium [extracellular space] + (R)-Pantothenate [extracellular space] <=> Sodium [cytosol] + (R)-Pantothenate [cytosol]

29. L proline reversible transport via proton symport
   H+ [extracellular space] + L-Proline [extracellular space] <=> H+ [cytosol] + L-Proline [cytosol]
   Genes: WP_053986218.1

30. Na+/Proline-L symporter
   Sodium [extracellular space] + L-Proline [extracellular space] => Sodium [cytosol] + L-Proline [cytosol]
   Genes: WP_053986218.1

31. Spermidine transport out via proton antiport
   Spermidine [cytosol] + H+ [extracellular space] => H+ [cytosol] + Spermidine [extracellular space]
   Genes: WP_053984011.1

32. Succinate transport via proton symport
   H+ [extracellular space] + Succinate [extracellular space] <=> H+ [cytosol] + Succinate [cytosol]

33. Thymidine transport in via sodium symport
   Sodium [extracellular space] + Thymidine [extracellular space] => Sodium [cytosol] + Thymidine [cytosol]

34. Uracil transport via facilated diffusion
   Uracil [extracellular space] <=> Uracil [cytosol]
   Genes: WP_053986292.1

35. Urea transport via facilitate diffusion
   Urea [extracellular space] <=> Urea [cytosol]

36. Ornithine transport via diffusion
   Ornithine [extracellular space] <=> Ornithine [cytosol]
   Genes: WP_053984526.1

37. Putrescine/ornithine antiporter
   Ornithine [cytosol] + Putrescine [extracellular space] <=> Putrescine [cytosol] + Ornithine [extracellular space]
   Genes: WP_053984706.1

Subsystem: Transport, extracellular